Organism: Thermonema lapsum. Proteins placed by automatic annotation (unreviewed entries).

Sub-pathway: (S)-malate from fumarate
Step 1 of 1: fumarate hydratase (EC 4.2.1.2). Genes: fumC (FHS56_001662, A0A846MRR3)
  (S)-malate = fumarate + H2O [RHEA:12460]

Sub-pathway: isocitrate from oxaloacetate
Step 1 of 2: citrate synthase (unknown stereospecificity) (EC 2.3.3.16); citrate (Si)-synthase (EC 2.3.3.1). Genes: FHS56_000354 (A0A846MMT8)
  oxaloacetate + acetyl-CoA + H2O = citrate + CoA + H(+) [RHEA:16845]
Step 2 of 2: aconitate hydratase (EC 4.2.1.3). Genes: FHS56_001410 (A0A846MRL0), FHS56_001500 (A0A846MRU8)
  citrate = D-threo-isocitrate [RHEA:10336]

Sub-pathway: succinate from succinyl-CoA (ligase route)
Step 1 of 1: succinate--CoA ligase (ADP-forming) (EC 6.2.1.5); succinate--CoA ligase (GDP-forming) (EC 6.2.1.4). Genes: sucC (FHS56_000764, A0A846MNW6), sucD (FHS56_001518, A0A846MRB9)
  succinate + ATP + CoA = succinyl-CoA + ADP + phosphate [RHEA:17661]
  GTP + succinate + CoA = succinyl-CoA + GDP + phosphate [RHEA:22120]

Pathway: tricarboxylic acid cycle (carbohydrate metabolism) in Thermonema lapsum.
